One subsystem of Gut microbiome atlas model msp_0937, a genome-scale metabolic model of unclassified Sutterellaceae (metagenomic species pangenome msp_0937): 9 reactions.
The model file names no subsystems; reactions are grouped by the subsystem or pathway that their identifiers have in BiGG, VMH, KEGG or MetaCyc, so a group may be only a fragment of its pathway.

reaction | equation | compartment | EC | gene rule | PMID
UDP-N-acetylmuramoyl-L-alanyl-D-glutamyl-L-lysine:alanyl-D-alanine | ATP + Ala-Ala + UDP-N-acetylmuramoyl-L-alanyl-D-glutamyl-L-lysine => ADP + Phosphate + H+ + UDP-N-acetylmuramoyl-L-alanyl-D-glutamyl-L-lysyl-D-alanyl-D-alanine | cytosol | 6.3.2.10 | - | -
UDP-N-acetylmuramoyl-L-alanyl-D-glutamyl-L-lysine:alanyl-D-alanine | ATP + Ala-Ala + UDP-N-acetylmuramoyl-L-alanyl-gamma-D-glutamyl-L-lysine => ADP + Phosphate + H+ + UDPMurAc(oyl-L-Ala-D-gamma-Glu-L-Lys-D-Ala-D-Ala) | cytosol | 6.3.2.10 | - | -
UDPMurAc(oyl-L-Ala-D-gamma-Glu-L-Lys-D-Ala-D-Ala):undecaprenyl- | Undecaprenylphosphate + UDPMurAc(oyl-L-Ala-D-gamma-Glu-L-Lys-D-Ala-D-Ala) <=> UMP + MurAc(oyl-L-Ala-D-gamma-Glu-L-Lys-D-Ala-D-Ala)-diphospho- undecaprenol | cytosol | 2.7.8.13 | - | -
UDPMurAc(oyl-L-Ala-D-gamma-Glu-L-Lys-D-Ala-D-Ala):undecaprenyl- | Undecaprenylphosphate + UDP-N-acetylmuramoyl-L-alanyl-D-glutamyl-6-carboxy-L-lysyl-D-alanyl- D-alanine <=> UMP + Undecaprenyl-diphospho-N-acetylmuramoyl-L-alanyl-D-glutamyl-meso-2-6-diaminopimeloyl-D-alanyl-D-alanine | cytosol | 2.7.8.13 | - | -
UDP-N-acetylglucosamine-N-acetylmuramyl-(pentapeptide)pyrophosphoryl-undecaprenol N-acetylglucosamine transferase | UDP-N-acetylglucosamine + Undecaprenyl-diphospho-N-acetylmuramoyl-L-alanyl-D-glutamyl-meso-2-6-diaminopimeloyl-D-alanyl-D-alanine <=> UDP + Undecaprenyl-diphospho-N-acetylmuramoyl--N-acetylglucosamine-L-ala-D-glu-meso-2-6-diaminopimeloyl-D-ala-D-ala | cytosol | 2.4.1.227 | - | -
UDP-N-acetylglucosamine-N-acetylmuramyl-(pentapeptide)pyrophosphoryl-undecaprenol N-acetylglucosamine transferase | UDP-N-acetylglucosamine + MurAc(oyl-L-Ala-D-gamma-Glu-L-Lys-D-Ala-D-Ala)-diphospho- undecaprenol <=> UDP + Undecaprenyl-diphospho-N-acetylmuramoyl-(N-acetylglucosamine)-L-alanyl-gamma-D-glutamyl-L-lysyl-D-alanyl-D-alanine | cytosol | 2.4.1.227 | - | -
Undecaprenyl-diphospho-N-acetylmuramoyl-(N-acetylglucosamine)- | ATP + NH3 + Undecaprenyl-diphospho-N-acetylmuramoyl-(N-acetylglucosamine)-L-alanyl-gamma-D-glutamyl-L-lysyl-D-alanyl-D-alanine => ADP + Phosphate + H+ + Undecaprenyl-diphospho-N-acetylmuramoyl-(N-acetylglucosamine)-L-alanyl-D-isoglutaminyl-L-lysyl-D-alanyl-D-alanine | cytosol | 6.3.1.2 | - | -
ATP:undecaprenol phosphotransferase | ATP + Undecaprenol => ADP + Undecaprenylphosphate | cytosol | 2.7.1.66 | - | -
Undecaprenyl-diphosphate phosphohydrolase | H2O + Bactoprenyl diphosphate => Phosphate + H+ + Undecaprenylphosphate | cytosol | 3.6.1.27 | - | -

Subsystem: Peptidoglycan biosynthesis